Pathway: Folate transport and metabolism - Thermosynechococcus vestitus
KEGG pathway tel04981
Organism: Thermosynechococcus vestitus (Prokaryotes > Bacteria > Cyanobacteriota > Thermosynechococcus)
Genes are placed on KEGG's reference pathway by orthology. The organism may not use every step.
Class: Organismal Systems > Digestive system

## Genes
ORF_ID:tll0980 (tll0980): hypothetical protein [K01934; EC 6.3.3.2]
gylA (tlr2127): serine hydroxymethyltransferase [K00600; EC 2.1.2.1]
metH (tll1027): 5-methyltetrahydrofolate--homocysteine methyltransferase [K00548; EC 2.1.1.13]
